Phosphatidylethanolamine biosynthesis in Trichoderma atroviride IMI 206040

Class: Phospholipid metabolism. Proteins placed by automatic annotation (unreviewed entries).

Sub-pathway: phosphatidylethanolamine from CDP-diacylglycerol
Step 1 of 2: CDP-diacylglycerol--serine O-phosphatidyltransferase (EC 2.7.8.8). Genes: TRIATDRAFT_150107 (G9NYM2)
  a CDP-1,2-diacyl-sn-glycerol + L-serine = a 1,2-diacyl-sn-glycero-3-phospho-L-serine + CMP + H(+) [RHEA:16913]
Step 2 of 2: phosphatidylserine decarboxylase (EC 4.1.1.65). Genes: PSD1 (TRIATDRAFT_156864, G9NIS9), PSD2 (TRIATDRAFT_151310, G9NWN1)
  a 1,2-diacyl-sn-glycero-3-phospho-L-serine + H(+) = a 1,2-diacyl-sn-glycero-3-phosphoethanolamine + CO2 [RHEA:20828]

Not placed at a step:
Other members. Genes: TRIATDRAFT_302859 (G9PC49)
